Biosynthesis of various plant secondary metabolites - Xanthomonas indica
KEGG pathway xin00999
Organism: Xanthomonas indica (Prokaryotes > Bacteria > other Gammaproteobacteria > Xanthomonas)
Genes are placed on KEGG's reference pathway by orthology. The organism may not use every step.
Only part of this genome's gene assignments is listed here.
Class: Metabolism > Biosynthesis of other secondary metabolites

[Reactions]
- L-Methionine => S-Adenosyl-L-methionine. Orthophosphate + Diphosphate + S-Adenosyl-L-methionine <=> ATP + L-Methionine + H2O (R00177, EC 2.5.1.6). Catalysed by S-adenosylmethionine synthetase: metK (Q7W82_06690).
- cis-beta-D-Glucosyl-2-hydroxycinnamate => cis-2-Hydroxycinnamate. cis-beta-D-Glucosyl-2-hydroxycinnamate + H2O <=> cis-2-Hydroxycinnamate + D-Glucose (R04998, EC 3.2.1.21). Catalysed by beta-glucosidase: Q7W82_00540, Q7W82_12210, Q7W82_15040.
- 3-Dehydroshikimate => 3,5-Dehydroshikimate. 3-Dehydroshikimate + NADP+ <=> 3,5-Dehydroshikimate + NADPH + H+ (R12885, EC 1.1.1.25). Catalysed by shikimate dehydrogenase: aroE (Q7W82_01325).
